Lipid metabolism > lipid droplet-associated activities > lipid droplet structural protein (OLEOSIN/OLO)
Oryza alta, MapMan bin assignment (PLAZA 5.0)

Identifier: 5.9.2
Parent bin: Lipid metabolism > lipid droplet-associated activities

Genes assigned to this bin (12):
- GWHGAZTO004072
- GWHGAZTO026144
- GWHGAZTO030753
- GWHGAZTO036337
- GWHGAZTO050807
- GWHGAZTO053959
- GWHGAZTO056413
- GWHGAZTO076092
- GWHGAZTO080409
- GWHGAZTO082860
- GWHGAZTO087304
- GWHGAZTO097258
